A KEGG organism pathway
Organism: Streptomyces cavourensis (Prokaryotes > Bacteria > Actinomycetota > Streptomyces)
Genes are placed on KEGG's reference pathway by orthology. The organism may not use every step.

## Reaction sequence 1
1. Propanoyl-CoA => (S)-Methylmalonyl-CoA. ATP + Propanoyl-CoA + HCO3- <=> ADP + Orthophosphate + (S)-Methylmalonyl-CoA (R01859, EC 6.4.1.3). Catalysed by acetyl-CoA/propionyl-CoA/long-chain acyl-CoA carboxylase, biotin carboxylase, biotin carboxyl carrier protein: CVT27_18190, CVT27_21785; propionyl-CoA/long-chain acyl-CoA carboxylase carboxyl transferase subunit: CVT27_21810; acyl-CoA carboxylase epsilon subunit: CVT27_21805.
2. (S)-Methylmalonyl-CoA <=> (R)-Methylmalonyl-CoA. (R)-Methylmalonyl-CoA <=> (S)-Methylmalonyl-CoA (R02765, EC 5.1.99.1). Catalysed by methylmalonyl-CoA/ethylmalonyl-CoA epimerase: mce (CVT27_24080).
3. (R)-Methylmalonyl-CoA <=> Succinyl-CoA (R00833, EC 5.4.99.2). Catalysed by methylmalonyl-CoA mutase: CVT27_00755, CVT27_00760.

## Reaction sequence 2 (genes listed for only part of it)
1. L-Leucine <=> 4-Methyl-2-oxopentanoate. L-Leucine + 2-Oxoglutarate <=> 4-Methyl-2-oxopentanoate + L-Glutamate (R01090, EC 2.6.1.42). Catalysed by branched-chain amino acid aminotransferase: CVT27_04275, CVT27_24955.
2. 4-Methyl-2-oxopentanoate + Enzyme N6-(lipoyl)lysine => [Dihydrolipoyllysine-residue (2-methylpropanoyl)transferase] S-(3-methylbutanoyl)dihydrolipoyllysine. 4-Methyl-2-oxopentanoate + Thiamin diphosphate <=> 3-Methyl-1-hydroxybutyl-ThPP + CO2 (R07601, EC 1.2.4.4). Catalysed by 2-oxoisovalerate dehydrogenase E1 component subunit alpha: pdhA (CVT27_15980), pdhA (CVT27_16070); 2-oxoisovalerate dehydrogenase E1 component subunit beta: CVT27_15975, CVT27_16065. Then: 3-Methyl-1-hydroxybutyl-ThPP + Enzyme N6-(lipoyl)lysine <=> [Dihydrolipoyllysine-residue (2-methylpropanoyl)transferase] S-(3-methylbutanoyl)dihydrolipoyllysine + Thiamin diphosphate (R07602, EC 1.2.4.4). Catalysed by 2-oxoisovalerate dehydrogenase E1 component subunit alpha: pdhA; 2-oxoisovalerate dehydrogenase E1 component subunit beta: CVT27_15975, CVT27_16065.
3. [Dihydrolipoyllysine-residue (2-methylpropanoyl)transferase] S-(3-methylbutanoyl)dihydrolipoyllysine => 3-Methylbutanoyl-CoA + Enzyme N6-(dihydrolipoyl)lysine. 3-Methylbutanoyl-CoA + Enzyme N6-(dihydrolipoyl)lysine <=> CoA + [Dihydrolipoyllysine-residue (2-methylpropanoyl)transferase] S-(3-methylbutanoyl)dihydrolipoyllysine (R04097, EC 2.3.1.168). Catalysed by 2-oxoisovalerate dehydrogenase E2 component (dihydrolipoyl transacylase): CVT27_15970, CVT27_16060.
4. Enzyme N6-(dihydrolipoyl)lysine => Enzyme N6-(lipoyl)lysine. Enzyme N6-(dihydrolipoyl)lysine + NAD+ <=> Enzyme N6-(lipoyl)lysine + NADH + H+ (R07618, EC 1.8.1.4). Catalysed by dihydrolipoyl dehydrogenase: lpdA (CVT27_07570).
5. From the product of step 3: 3-Methylbutanoyl-CoA => 3-Methylcrotonyl-CoA. 3-Methylbutanoyl-CoA + FAD <=> 3-Methylcrotonyl-CoA + FADH2 (R04095, EC 1.3.8.7). Catalysed by acyl-CoA dehydrogenase: CVT27_02485, CVT27_05070, CVT27_27070, CVT27_30300.
6. 3-Methylcrotonyl-CoA => 3-Methylglutaconyl-CoA. ATP + 3-Methylcrotonyl-CoA + HCO3- <=> ADP + Orthophosphate + 3-Methylglutaconyl-CoA (R04138, EC 6.4.1.4). Catalysed by 3-methylcrotonyl-CoA carboxylase alpha subunit: CVT27_10445; 3-methylcrotonyl-CoA carboxylase beta subunit: CVT27_10440.
7. 3-Methylglutaconyl-CoA <=> (S)-3-Hydroxy-3-methylglutaryl-CoA. Reaction R02085. No gene is listed for this step.
8. (S)-3-Hydroxy-3-methylglutaryl-CoA => Acetoacetate. (S)-3-Hydroxy-3-methylglutaryl-CoA <=> Acetyl-CoA + Acetoacetate (R01360, EC 4.1.3.4). Catalysed by hydroxymethylglutaryl-CoA lyase: CVT27_10450.

## Further reactions
3-Methyl-2-oxobutanoic acid + Thiamin diphosphate => 2-Methyl-1-hydroxypropyl-ThPP. 3-Methyl-2-oxobutanoic acid + Thiamin diphosphate <=> 2-Methyl-1-hydroxypropyl-ThPP + CO2 (R07599, EC 1.2.4.4). Catalysed by 2-oxoisovalerate dehydrogenase E1 component subunit alpha: pdhA; 2-oxoisovalerate dehydrogenase E1 component subunit beta: CVT27_15975, CVT27_16065.
2-Methyl-1-hydroxypropyl-ThPP + Enzyme N6-(lipoyl)lysine <=> [Dihydrolipoyllysine-residue (2-methylpropanoyl)transferase] S-(2-methylpropanoyl)dihydrolipoyllysine + Thiamin diphosphate (R07600, EC 1.2.4.4). Catalysed by 2-oxoisovalerate dehydrogenase E1 component subunit alpha: pdhA; 2-oxoisovalerate dehydrogenase E1 component subunit beta: CVT27_15975, CVT27_16065.
(S)-3-Methyl-2-oxopentanoic acid + Thiamin diphosphate => 2-Methyl-1-hydroxybutyl-ThPP. (S)-3-Methyl-2-oxopentanoic acid + Thiamin diphosphate <=> 2-Methyl-1-hydroxybutyl-ThPP + CO2 (R07603, EC 1.2.4.4). Catalysed by 2-oxoisovalerate dehydrogenase E1 component subunit alpha: pdhA; 2-oxoisovalerate dehydrogenase E1 component subunit beta: CVT27_15975, CVT27_16065.
Enzyme N6-(lipoyl)lysine + 2-Methyl-1-hydroxybutyl-ThPP => [Dihydrolipoyllysine-residue (2-methylpropanoyl)transferase] S-(2-methylbutanoyl)dihydrolipoyllysine + Thiamin diphosphate. 2-Methyl-1-hydroxybutyl-ThPP + Enzyme N6-(lipoyl)lysine <=> [Dihydrolipoyllysine-residue (2-methylpropanoyl)transferase] S-(2-methylbutanoyl)dihydrolipoyllysine + Thiamin diphosphate (R07604, EC 1.2.4.4). Catalysed by 2-oxoisovalerate dehydrogenase E1 component subunit alpha: pdhA; 2-oxoisovalerate dehydrogenase E1 component subunit beta: CVT27_15975, CVT27_16065.
[Dihydrolipoyllysine-residue (2-methylpropanoyl)transferase] S-(2-methylbutanoyl)dihydrolipoyllysine => (S)-2-Methylbutanoyl-CoA + Enzyme N6-(dihydrolipoyl)lysine. (S)-2-Methylbutanoyl-CoA + Enzyme N6-(dihydrolipoyl)lysine <=> CoA + [Dihydrolipoyllysine-residue (2-methylpropanoyl)transferase] S-(2-methylbutanoyl)dihydrolipoyllysine (R03174, EC 2.3.1.168). Catalysed by 2-oxoisovalerate dehydrogenase E2 component (dihydrolipoyl transacylase): CVT27_15970, CVT27_16060.
(S)-2-Methylbutanoyl-CoA => 2-Methylbut-2-enoyl-CoA. (S)-2-Methylbutanoyl-CoA + Acceptor <=> 2-Methylbut-2-enoyl-CoA + Reduced acceptor (R03172, EC 1.3.8.5, 1.3.8.7). Catalysed by acyl-CoA dehydrogenase: CVT27_02485, CVT27_05070, CVT27_27070, CVT27_30300; short-chain 2-methylacyl-CoA dehydrogenase: CVT27_10455.
2-Methylbut-2-enoyl-CoA => (2S,3S)-3-Hydroxy-2-methylbutanoyl-CoA. (2S,3S)-3-Hydroxy-2-methylbutanoyl-CoA <=> 2-Methylbut-2-enoyl-CoA + H2O (R04204, EC 4.2.1.17). Catalysed by enoyl-CoA hydratase: CVT27_24365, CVT27_28730; 3-hydroxyacyl-CoA dehydrogenase / enoyl-CoA hydratase / 3-hydroxybutyryl-CoA epimerase: CVT27_29870.
(2S,3S)-3-Hydroxy-2-methylbutanoyl-CoA <=> 2-Methylacetoacetyl-CoA. (2S,3S)-3-Hydroxy-2-methylbutanoyl-CoA + NAD+ <=> 2-Methylacetoacetyl-CoA + NADH + H+ (R04203, EC 1.1.1.35). Catalysed by 3-hydroxyacyl-CoA dehydrogenase / enoyl-CoA hydratase / 3-hydroxybutyryl-CoA epimerase: CVT27_29870.
2-Methylacetoacetyl-CoA => Propanoyl-CoA + Acetyl-CoA. Propanoyl-CoA + Acetyl-CoA <=> CoA + 2-Methylacetoacetyl-CoA (R00927, EC 2.3.1.16). Catalysed by acetyl-CoA acyltransferase: CVT27_06740, CVT27_08235, CVT27_08430, CVT27_27345.
Acetyl-CoA <=> Acetoacetyl-CoA. 2 Acetyl-CoA <=> CoA + Acetoacetyl-CoA (R00238, EC 2.3.1.16, 2.3.1.9). Catalysed by acetyl-CoA C-acetyltransferase: CVT27_00480, CVT27_06740, CVT27_08430, CVT27_11960, CVT27_13300, CVT27_24085, CVT27_27855, CVT27_29865; acetyl-CoA acyltransferase: CVT27_06740, CVT27_08235, CVT27_08430, CVT27_27345.
[Dihydrolipoyllysine-residue (2-methylpropanoyl)transferase] S-(2-methylpropanoyl)dihydrolipoyllysine => 2-Methylpropanoyl-CoA + Enzyme N6-(dihydrolipoyl)lysine. 2-Methylpropanoyl-CoA + Enzyme N6-(dihydrolipoyl)lysine <=> CoA + [Dihydrolipoyllysine-residue (2-methylpropanoyl)transferase] S-(2-methylpropanoyl)dihydrolipoyllysine (R02662, EC 2.3.1.168). Catalysed by 2-oxoisovalerate dehydrogenase E2 component (dihydrolipoyl transacylase): CVT27_15970, CVT27_16060.
2-Methylpropanoyl-CoA => 2-Methylprop-2-enoyl-CoA. 2-Methylpropanoyl-CoA + Acceptor <=> 2-Methylprop-2-enoyl-CoA + Reduced acceptor (R02661, EC 1.3.8.5, 1.3.8.7). Catalysed by acyl-CoA dehydrogenase: CVT27_02485, CVT27_05070, CVT27_27070, CVT27_30300; short-chain 2-methylacyl-CoA dehydrogenase: CVT27_10455.
2-Methylprop-2-enoyl-CoA => (S)-3-Hydroxyisobutyryl-CoA. 2-Methylprop-2-enoyl-CoA + H2O <=> (S)-3-Hydroxyisobutyryl-CoA (R04224, EC 4.2.1.17). Catalysed by enoyl-CoA hydratase: CVT27_24365, CVT27_28730; 3-hydroxyacyl-CoA dehydrogenase / enoyl-CoA hydratase / 3-hydroxybutyryl-CoA epimerase: CVT27_29870.
(S)-3-Hydroxyisobutyrate <=> (S)-Methylmalonate semialdehyde. (S)-3-Hydroxyisobutyrate + NAD+ <=> (S)-Methylmalonate semialdehyde + NADH + H+ (R05066, EC 1.1.1.31). Catalysed by 3-hydroxyisobutyrate dehydrogenase: mmsB (CVT27_28735).
(S)-Methylmalonate semialdehyde => Methylmalonate. (S)-Methylmalonate semialdehyde + NAD+ + H2O <=> Methylmalonate + NADH + H+ (R03869, EC 1.2.1.3). Catalysed by aldehyde dehydrogenase (NAD+): CVT27_03880, CVT27_05155, CVT27_08395, CVT27_09785, CVT27_14080, CVT27_21740.
Methylmalonate => (R)-Methylmalonyl-CoA. Methylmalonate + CoA + ATP <=> (R)-Methylmalonyl-CoA + AMP + Diphosphate (R03383, EC 6.2.1.-). Catalysed by malonyl-CoA/methylmalonyl-CoA synthetase: CVT27_08790.
3-Methylcrotonyl-CoA <=> 3-Hydroxyisovaleryl-CoA. 3-Hydroxyisovaleryl-CoA <=> 3-Methylcrotonyl-CoA + H2O (R04137, EC 4.2.1.17). Catalysed by enoyl-CoA hydratase: CVT27_24365, CVT27_28730; 3-hydroxyacyl-CoA dehydrogenase / enoyl-CoA hydratase / 3-hydroxybutyryl-CoA epimerase: CVT27_29870.
Acetoacetate <=> Acetoacetyl-CoA. Succinyl-CoA + Acetoacetate <=> Succinate + Acetoacetyl-CoA (R00410, EC 2.8.3.5). Catalysed by 3-oxoacid CoA-transferase subunit A: CVT27_24605.
Acetoacetate => Acetoacetyl-CoA. ATP + Acetoacetate + CoA <=> AMP + Diphosphate + Acetoacetyl-CoA (R01357, EC 6.2.1.16). Catalysed by acetoacetyl-CoA synthetase: CVT27_03590.
L-Valine <=> 3-Methyl-2-oxobutanoic acid. L-Valine + 2-Oxoglutarate <=> 3-Methyl-2-oxobutanoic acid + L-Glutamate (R01214, EC 2.6.1.42). Catalysed by branched-chain amino acid aminotransferase: CVT27_04275, CVT27_24955.
L-Valine <=> 3-Methyl-2-oxobutanoic acid. L-Valine + H2O + NAD+ <=> 3-Methyl-2-oxobutanoic acid + Ammonia + NADH + H+ (R01434, EC 1.4.1.23). Catalysed by valine dehydrogenase (NAD+): CVT27_17565.
2-Methyl-3-oxopropanoate => Propanoyl-CoA. 2-Methyl-3-oxopropanoate + CoA + NAD+ <=> Propanoyl-CoA + CO2 + NADH + H+ (R00922, EC 1.2.1.27). Catalysed by malonate-semialdehyde dehydrogenase (acetylating) / methylmalonate-semialdehyde dehydrogenase: mmsA (CVT27_10040), mmsA (CVT27_28750).
L-Isoleucine <=> (S)-3-Methyl-2-oxopentanoic acid. L-Isoleucine + 2-Oxoglutarate <=> (S)-3-Methyl-2-oxopentanoic acid + L-Glutamate (R02199, EC 2.6.1.42). Catalysed by branched-chain amino acid aminotransferase: CVT27_04275, CVT27_24955.
L-3-Aminoisobutanoate <=> (S)-Methylmalonate semialdehyde. L-3-Aminoisobutanoate + 2-Oxoglutarate <=> (S)-Methylmalonate semialdehyde + L-Glutamate (R04188, EC 2.6.1.22). Catalysed by 4-aminobutyrate aminotransferase / (S)-3-amino-2-methylpropionate transaminase / 5-aminovalerate transaminase: gabT (CVT27_25685).

## Compounds on the reference map, across all species
Acetyl-CoA; Thiamin diphosphate; Succinyl-CoA; Propanoyl-CoA; L-Leucine; 3-Methyl-2-oxobutanoic acid; Acetoacetate; L-Valine; 4-Methyl-2-oxopentanoate; Acetoacetyl-CoA; 2-Methyl-3-oxopropanoate; (S)-3-Hydroxy-3-methylglutaryl-CoA; L-Isoleucine; 2-Methylpropanoyl-CoA; (S)-3-Methyl-2-oxopentanoic acid; (S)-Methylmalonyl-CoA; (R)-3-Amino-2-methylpropanoate; (R)-Methylmalonyl-CoA; Methylmalonate; 3-Methylbutanoyl-CoA; 3-Methylcrotonyl-CoA; 3-Methylglutaconyl-CoA; L-3-Aminoisobutanoate; 2-Methylacetoacetyl-CoA; 2-Methylbut-2-enoyl-CoA; 2-Methylprop-2-enoyl-CoA; (2S,3S)-3-Hydroxy-2-methylbutanoyl-CoA; Branched chain fatty acid; 3-Hydroxyisovaleryl-CoA; (S)-3-Hydroxyisobutyryl-CoA; (S)-3-Hydroxyisobutyrate; (S)-Methylmalonate semialdehyde; Enzyme N6-(lipoyl)lysine; Enzyme N6-(dihydrolipoyl)lysine; 3-Methyl-1-hydroxybutyl-ThPP; [Dihydrolipoyllysine-residue (2-methylpropanoyl)transferase] S-(3-methylbutanoyl)dihydrolipoyllysine; 2-Methyl-1-hydroxypropyl-ThPP; [Dihydrolipoyllysine-residue (2-methylpropanoyl)transferase] S-(2-methylpropanoyl)dihydrolipoyllysine; 2-Methyl-1-hydroxybutyl-ThPP; [Dihydrolipoyllysine-residue (2-methylpropanoyl)transferase] S-(2-methylbutanoyl)dihydrolipoyllysine; (S)-2-Methylbutanoyl-CoA; 3-Hydroxyisovalerate

The pathway described above: Valine, leucine and isoleucine degradation - Streptomyces cavourensis
KEGG pathway scav00280
Class: Metabolism > Amino acid metabolism

## Modules complete in this genome
Propanoyl-CoA metabolism, propanoyl-CoA => succinyl-CoA (M00741)

## Related pathways
Citrate cycle (TCA cycle); Pyrimidine metabolism; Valine, leucine and isoleucine biosynthesis; Propanoate metabolism; Terpenoid backbone biosynthesis; Biosynthesis of type II polyketide backbone
